Glutathione biosynthesis in Sorghum bicolor

Class: Sulfur metabolism. Proteins placed by automatic annotation (unreviewed entries).

Sub-pathway: glutathione from L-cysteine and L-glutamate
Step 1 of 2: glutamate--cysteine ligase (EC 6.3.2.2). Genes: SORBI_3009G029600 (C5YZF7)
  L-cysteine + L-glutamate + ATP = gamma-L-glutamyl-L-cysteine + ADP + phosphate + H(+) [RHEA:13285]
Step 2 of 2: glutathione synthase (EC 6.3.2.3). Genes: SORBI_3005G199400 (C5Y710), SORBI_3008G113600 (A0A1B6PCZ5)
  gamma-L-glutamyl-L-cysteine + glycine + ATP = glutathione + ADP + phosphate + H(+) [RHEA:13557]
